N(7)-methylguanine-tRNA biosynthesis in Gelidibacter gilvus

Class: tRNA modification. Proteins placed by automatic annotation (unreviewed entries).

Member: tRNA (guanine(46)-N(7))-methyltransferase (EC 2.1.1.33). Genes: trmB (ESZ48_00095, A0A4Q0XNG5)
  guanosine(46) in tRNA + S-adenosyl-L-methionine = N(7)-methylguanosine(46) in tRNA + S-adenosyl-L-homocysteine [RHEA:42708]
